Tricarboxylic acid cycle in Streptomyces silvensis

Class: Carbohydrate metabolism. Proteins placed by automatic annotation (unreviewed entries).

Sub-pathway: isocitrate from oxaloacetate
Step 1 of 2: citrate synthase (unknown stereospecificity) (EC 2.3.3.16); citrate (Si)-synthase (EC 2.3.3.1). Genes: AT728_15845 (A0A0W7X326)
  oxaloacetate + acetyl-CoA + H2O = citrate + CoA + H(+) [RHEA:16845]
Step 2 of 2: aconitate hydratase (EC 4.2.1.3). Genes: acnA (AT728_12540, A0A0W7X1E0)
  citrate = D-threo-isocitrate [RHEA:10336]

Sub-pathway: succinyl-CoA from 2-oxoglutarate (dehydrogenase route)
Step 1 of 1: dihydrolipoyllysine-residue succinyltransferase (EC 2.3.1.61); oxoglutarate dehydrogenase (succinyl-transferring) (EC 1.2.4.2); 2-hydroxy-3-oxoadipate synthase (EC 2.2.1.5); 2-oxoglutarate decarboxylase (EC 4.1.1.71). Genes: kgd (AT728_17380, A0A0W7X0I1)
  N(6)-[(R)-dihydrolipoyl]-L-lysyl-[protein] + succinyl-CoA = N(6)-[(R)-S(8)-succinyldihydrolipoyl]-L-lysyl-[protein] + CoA [RHEA:15213]
  N(6)-[(R)-lipoyl]-L-lysyl-[protein] + 2-oxoglutarate + H(+) = N(6)-[(R)-S(8)-succinyldihydrolipoyl]-L-lysyl-[protein] + CO2 [RHEA:12188]
  glyoxylate + 2-oxoglutarate + H(+) = 2-hydroxy-3-oxoadipate + CO2 [RHEA:14341]
  2-oxoglutarate + H(+) = succinate semialdehyde + CO2 [RHEA:10524]

Sub-pathway: succinate from succinyl-CoA (ligase route)
Step 1 of 1: succinate--CoA ligase (ADP-forming) (EC 6.2.1.5); succinate--CoA ligase (GDP-forming) (EC 6.2.1.4). Genes: sucC (AT728_10175, A0A0W7X4A6), sucD (AT728_10180, A0A0W7X4W6)
  succinate + ATP + CoA = succinyl-CoA + ADP + phosphate [RHEA:17661]
  GTP + succinate + CoA = succinyl-CoA + GDP + phosphate [RHEA:22120]

Sub-pathway: fumarate from succinate (eukaryal route)
Step 1 of 1: succinate dehydrogenase (EC 1.3.5.1). Genes: AT728_10540 (A0A0W7X4U1)
  a quinone + succinate = fumarate + a quinol [RHEA:40523]

Sub-pathway: (S)-malate from fumarate
Step 1 of 1: fumarate hydratase (EC 4.2.1.2). Genes: aspA (AT728_37265, A0A0W7WR14)
  (S)-malate = fumarate + H2O [RHEA:12460]

Not placed at a step:
Other members. Genes: AT728_33960 (A0A0W7WRB6), AT728_04975 (A0A0W7XA71)
